Multi-process regulation > SnRK1-kinase regulatory system > SnRK1-activating protein kinase (GRIK)
Physcomitrium patens, MapMan bin assignment (PLAZA 5.0)

Identifier: 27.3.2
Parent bin: Multi-process regulation > SnRK1-kinase regulatory system

Genes assigned to this bin (6):
Pp3c10_7990, LOC112292796, LOC112287875, LOC112288308, LOC112286742, LOC112274961
